# Drug metabolism - other enzymes - Osmia lignaria (orchard mason bee)
KEGG pathway olg00983
Organism: Osmia lignaria (orchard mason bee) (Eukaryotes > Animals > Insects > Hymenoptera)
The steps and any description are KEGG's general ones. This genome's genes are matched to them by orthology.
Class: Metabolism > Xenobiotics biodegradation and metabolism

Reactions
- 5'-Deoxy-5-fluorocytidine => Doxifluridine (JP19/INN). 5'-Deoxy-5-fluorocytidine + H2O <=> 5'-Deoxy-5-fluorouridine + Ammonia (R08221, EC 3.5.4.5). Catalysed by cytidine deaminase: 117602275.
- Fluorouracil (JP19/USP/INN) => 5,6-Dihydro-5-fluorouracil. 5-FU + NADPH + H+ <=> 5,6-Dihydro-5-fluorouracil + NADP+ (R08226, EC 1.3.1.2). Catalysed by dihydropyrimidine dehydrogenase (NADP+): 117608471.
- 5,6-Dihydro-5-fluorouracil => alpha-Fluoro-beta-ureidopropionic acid. 5,6-Dihydro-5-fluorouracil + H2O <=> alpha-Fluoro-beta-ureidopropionic acid (R08227, EC 3.5.2.2). Catalysed by dihydropyrimidinase: 117600103.
- alpha-Fluoro-beta-ureidopropionic acid => alpha-Fluoro-beta-alanine. alpha-Fluoro-beta-ureidopropionic acid + H2O <=> alpha-Fluoro-beta-alanine + CO2 + Ammonia (R08228, EC 3.5.1.6). Catalysed by beta-ureidopropionase: 117608891.
- 5-Fluorouridine => 5-Fluorouridine monophosphate. 5-Fluorouridine + ATP <=> 5-Fluorouridine monophosphate + ADP (R08232, EC 2.7.1.48). Catalysed by uridine kinase: 117607099, 117610710.
- 5-Fluorouridine monophosphate => 5-Fluorouridine diphosphate. ATP + 5-Fluorouridine monophosphate <=> ADP + 5-Fluorouridine diphosphate (R11891, EC 2.7.4.14). Catalysed by UMP-CMP kinase: 117610123.
- 5-Fluorouridine diphosphate => 5-Fluorodeoxyuridine diphosphate. 5-Fluorodeoxyuridine diphosphate + Thioredoxin disulfide + H2O <=> 5-Fluorouridine diphosphate + Thioredoxin (R11893, EC 1.17.4.1). Catalysed by ribonucleoside-diphosphate reductase subunit M1: 117611084; ribonucleoside-diphosphate reductase subunit M2: 117610352.
- 5-Fluorodeoxyuridine diphosphate => 5-Fluorodeoxyuridine triphosphate. ATP + 5-Fluorodeoxyuridine diphosphate <=> ADP + 5-Fluorodeoxyuridine triphosphate (R11895, EC 2.7.4.6). Catalysed by nucleoside-diphosphate kinase: 117605878, 117600147, 117600213.
- 5-Fluorodeoxyuridine monophosphate => 5-Fluorodeoxyuridine diphosphate. ATP + 5-Fluorodeoxyuridine monophosphate <=> ADP + 5-Fluorodeoxyuridine diphosphate (R11892, EC 2.7.4.14). Catalysed by UMP-CMP kinase: 117610123.
- 5-Fluorouridine diphosphate => 5-Fluorouridine triphosphate. ATP + 5-Fluorouridine diphosphate <=> ADP + 5-Fluorouridine triphosphate (R11894, EC 2.7.4.6). Catalysed by nucleoside-diphosphate kinase: 117605878, 117600147, 117600213.
- Fluorouracil (JP19/USP/INN) => 5-Fluorouridine monophosphate. 5-FU + 5-Phospho-alpha-D-ribose 1-diphosphate <=> 5-Fluorouridine monophosphate + Diphosphate (R08231, EC 2.4.2.10). Catalysed by uridine monophosphate synthetase: 117604437.
- Mercaptopurine (INN) => 6-Thiourate. 6-Mercaptopurine + 2 H2O + 2 Oxygen <=> 6-Thiourate + 2 Hydrogen peroxide (R08235, EC 1.17.3.2). Catalysed by xanthine dehydrogenase/oxidase: 117606209, 117606576.
- 6-Thioinosine-5'-monophosphate => 6-Thioxanthine 5'-monophosphate. 6-Thioinosine-5'-monophosphate + NAD+ + H2O <=> 6-Thioxanthine 5'-monophosphate + NADH + H+ (R08240, EC 1.1.1.205). Catalysed by IMP dehydrogenase: 117610093.
- 6-Thioxanthine 5'-monophosphate => 6-Thioguanosine monophosphate. 6-Thioxanthine 5'-monophosphate + ATP + L-Glutamine + H2O <=> 6-Thioguanosine monophosphate + AMP + Diphosphate + L-Glutamate (R08244, EC 6.3.5.2). Catalysed by GMP synthase (glutamine-hydrolysing): 117603359.
- 6-Mercaptopurine ribonucleoside triphosphate => 6-Thioinosine-5'-monophosphate. 6-Mercaptopurine ribonucleoside triphosphate + H2O <=> 6-Thioinosine-5'-monophosphate + Diphosphate (R08243, EC 3.6.1.66). Catalysed by XTP/dITP diphosphohydrolase: 117603519.
- Hepatotoxins => R-S-Glutathione. Hepatotoxins + Glutathione <=> R-S-Glutathione (R11905, EC 2.5.1.18). Catalysed by glutathione S-transferase: 117600062, 117600350, 117600671, 117603697, 117603698, 117603699, 117600379.
- SN-38 => SN38 glucuronide. SN-38 + UDP-glucuronate <=> SN38 glucuronide + UDP (R08259, EC 2.4.1.17). Catalysed by glucuronosyltransferase: 117600656, 117601590, 117602195, 117602196, 117610467, 117603759, 117611643.
- SN38 glucuronide => SN-38. SN38 glucuronide + H2O <=> SN-38 + D-Glucuronate (R08260, EC 3.2.1.31). Catalysed by beta-glucuronidase: 117608292.
